L-serine biosynthesis in Colletotrichum spinosum

Class: Amino-acid biosynthesis. Proteins placed by automatic annotation (unreviewed entries).

Sub-pathway: L-serine from 3-phospho-D-glycerate
Step 1 of 3: phosphoglycerate dehydrogenase (EC 1.1.1.95). Genes: serA-0 (C8035_v000557, A0A4R8Q5Y5)
  (2R)-3-phosphoglycerate + NAD(+) = 3-phosphooxypyruvate + NADH + H(+) [RHEA:12641]
Step 2 of 3: phosphoserine transaminase (EC 2.6.1.52). Genes: SER1 (C8035_v000144, A0A4R8PR69)
  O-phospho-L-serine + 2-oxoglutarate = 3-phosphooxypyruvate + L-glutamate [RHEA:14329]
  4-(phosphooxy)-L-threonine + 2-oxoglutarate = (R)-3-hydroxy-2-oxo-4-phosphooxybutanoate + L-glutamate [RHEA:16573]

Not placed at a step:
Other members. Genes: SER2 (C8035_v005786, A0A4V3HT77)
